One subsystem of EMBL GEMs Micromonospora chersina DSM 44151, a genome-scale metabolic model of Micromonospora chersina DSM 44151: 5 reactions and 3 genes.
The model file names no subsystems; reactions are grouped by the subsystem or pathway that their identifiers have in BiGG, VMH, KEGG or MetaCyc, so a group may be only a fragment of its pathway.

- 3 H2O + Beta-1,3/1,4-glucan (Barley, n=4, Glc beta1->3,4 Glc) → 4 D-Glucose in the cytosol. Glucan hydrolysis by beta-1,4- and beta-1,3 glucosidase, encoded by WP_091306191.1 or WP_091306193.1.
- 5 H2O + Beta-1,3/1,4-glucan (Barley, n=6, Glc beta1->3,4 Glc) → 6 D-Glucose in the cytosol. Glucan hydrolysis by beta-1,4- and beta-1,3 glucosidase, encoded by WP_091306191.1 or WP_091306193.1.
- 249 H2O + Beta-1,3/1,4-glucan (Barley, n=1500, Glc beta1->3,4 Glc) → 250 Beta-1,3/1,4-glucan (Barley, n=6, Glc beta1->3,4 Glc) in the extracellular space. Glucan hydrolysis by beta-1,4- and beta-1,3 glucosidase, encoded by WP_091319584.1.
- 309 H2O + Beta-1,3/1,4-glucan (Barley, n=1500, Glc beta1->3,4 Glc) → 180 Beta-1,3/1,4-glucan (Barley, n=4, Glc beta1->3,4 Glc) + 130 Beta-1,3/1,4-glucan (Barley, n=6, Glc beta1->3,4 Glc) in the extracellular space. Glucan hydrolysis by beta-1,4- and beta-1,3 glucosidase, encoded by WP_091319584.1.
- 374 H2O + Beta-1,3/1,4-glucan (Barley, n=1500, Glc beta1->3,4 Glc) → 375 Beta-1,3/1,4-glucan (Barley, n=4, Glc beta1->3,4 Glc) in the extracellular space. Glucan hydrolysis by beta-1,4- and beta-1,3 glucosidase, encoded by WP_091319584.1.

Subsystem: Glucan Metabolism